Nitrate reduction (assimilation) in Lacibacter sediminis

Class: Nitrogen metabolism. Proteins placed by automatic annotation (unreviewed entries).

Other members. Genes: nirB (H4075_08450, A0A7G5XL44)
